Mureine biosynthesis in Sandaracinobacteroides saxicola M6

Genome GCF_014117445.1 (Alphaproteobacteria); 11 of 11 orthologous groups present.

- MurA, UDP-N-acetylglucosamine enolpyruvyl transferase (COG0766; EC 2.5.1.7): H3309_RS02870 (WP_182297286.1, 426 aa)
  phosphoenolpyruvate + UDP-N-acetyl-alpha-D-glucosamine = UDP-N-acetyl-3-O-(1-carboxyvinyl)-alpha-D-glucosamine + phosphate
- MurB, UDP-N-acetylmuramate dehydrogenase (COG0812; 1.3.1.98): H3309_RS13620 (WP_243453732.1, 352 aa)
  UDP-N-acetyl-alpha-D-muramate + NADP(+) = UDP-N-acetyl-3-O-(1-carboxyvinyl)-alpha-D-glucosamine + NADPH + H(+)
- MurC, UDP-N-acetylmuramate-alanine ligase (COG0773; EC 6.3.2.8): H3309_RS13625 (WP_182295219.1, 470 aa)
  UDP-N-acetyl-alpha-D-muramate + L-alanine + ATP = UDP-N-acetyl-alpha-D-muramoyl-L-alanine + ADP + phosphate + H(+)
- MurD, UDP-N-acetylmuramoylalanine-D-glutamate ligase (COG0771; EC 6.3.2.9): H3309_RS13640 (WP_182295222.1, 449 aa)
  UDP-N-acetyl-alpha-D-muramoyl-L-alanine + D-glutamate + ATP = UDP-N-acetyl-alpha-D-muramoyl-L-alanyl-D-glutamate + ADP + phosphate + H(+)
- MurE, UDP-N-acetylmuramyl tripeptide synthase (COG0769; EC 6.3.2.13): H3309_RS13655 (WP_182295226.1, 481 aa)
  UDP-N-acetyl-alpha-D-muramoyl-L-alanyl-D-glutamate + meso-2,6-diaminopimelate + ATP = UDP-N-acetyl-alpha-D-muramoyl-L-alanyl-gamma-D-glutamyl-meso-2,6-diaminopimelate + ADP + phosphate + H(+)
- MurF, UDP-N-acetylmuramyl pentapeptide synthase (COG0770; EC 6.3.2.10): H3309_RS13650 (WP_182295224.1, 448 aa)
  UDP-N-acetyl-alpha-D-muramoyl-L-alanyl-gamma-D-glutamyl-L-lysine + D-alanyl-D-alanine + ATP = UDP-N-acetyl-alpha-D-muramoyl-L-alanyl-gamma-D-glutamyl-L-lysyl-D-alanyl-D-alanine + ADP + phosphate + H(+)
- Rfe, UDP-N-acetylmuramyl pentapeptide phosphotransferase/UDP-N-acetylglucosamine-1-phosphate transferase (COG0472; EC 2.7.8.13): H3309_RS05710 (WP_182297787.1, 345 aa), H3309_RS13645 (WP_182295223.1, 357 aa)
  UDP-N-acetyl-alpha-D-muramoyl-L-alanyl-gamma-D-glutamyl-L-lysyl-D-alanyl-D-alanine + di-trans,octa-cis-undecaprenyl phosphate = Mur2Ac(oyl-L-Ala-gamma-D-Glu-L-Lys-D-Ala-D-Ala)-di-trans,octa-cis-undecaprenyl diphosphate + UMP
- MurG, UDP-N-acetylglucosamine:LPS N-acetylglucosamine transferase (COG0707; EC 2.4.1.227): H3309_RS13630 (WP_243453733.1, 363 aa)
  Mur2Ac(oyl-L-Ala-gamma-D-Glu-L-Lys-D-Ala-D-Ala)-di-trans,octa-cis-undecaprenyl diphosphate + UDP-N-acetyl-alpha-D-glucosamine = beta-D-GlcNAc-(1->4)-Mur2Ac(oyl-L-Ala-gamma-D-Glu-L-Lys-D-Ala-D-Ala)-di-trans,octa-cis-undecaprenyl diphosphate + UDP + H(+)
- MurI, Glutamate racemase (COG0796; EC 5.1.1.3): H3309_RS15080 (WP_182295667.1, 258 aa)
  L-glutamate = D-glutamate
- DdlA, D-alanine-D-alanine ligase (COG1181; EC 6.3.2.4): H3309_RS13615 (WP_182295218.1, 321 aa)
  2 D-alanine + ATP = D-alanyl-D-alanine + ADP + phosphate + H(+)
- Alr, Alanine racemase (COG0787; EC 5.1.1.1): H3309_RS13370 (WP_182295177.1, 341 aa)
  L-alanine = D-alanine
